superpathway of guanosine nucleotides degradation (plants)

Organism: Corchorus capsularis
Source: CcapsularisCyc enzyme list, placed on PMN pathways by enzyme name (computationally predicted pathway/genome database)

Reaction steps:
[guanosine nucleotides degradation II]
1. GMP + H2O => guanosine + phosphate (EC 3.1.3.5; RXN-7609)
   no enzyme is linked to this step in the database
2. guanosine + H2O => D-ribofuranose + guanine (EC 3.2.2.1; RXN0-366)
   no enzyme is linked to this step in the database
3. H+ + H2O + guanine => xanthine + ammonium (EC 3.5.4.3; GUANINE-DEAMINASE-RXN)
   enzyme: guanine deaminase, encoded by CCACVL1_22918
4. xanthine + NAD+ + H2O <=> urate + NADH + H+ (EC 1.17.1.4; RXN0-901)
   enzyme: xanthine:NAD+ oxidoreductase, encoded by CCACVL1_12328
[guanosine nucleotides degradation I]
5. H+ + H2O + guanosine => ammonium + xanthosine (EC 3.5.4.15; GUANOSINE-DEAMINASE-RXN)
   no enzyme is linked to this step in the database
   follows step 1
6. xanthosine + H2O => D-ribofuranose + xanthine (EC 3.2.2.1; RXN0-363)
   no enzyme is linked to this step in the database

Genes (2): CCACVL1_22918, CCACVL1_12328

Identifier: PWY-6595
Pathway class: Guanosine Nucleotide Degradation
Part of: purine nucleotides degradation I (plants)
Sub-pathways: guanosine nucleotides degradation II; guanosine nucleotides degradation I
Linked pathways: urate -> urate conversion to allantoin I
Evidence in the reference record: curator inference

Summary (from the reference record of this pathway):
In most plants, purine nucleotides are completely degraded to CO2 and ammonia via the ureides (S)-(+)-allantoin and allantoate. This degradation proceeds via the intermediates xanthine and urate. The initial step of GMP degradation is the conversion of GMP to guanosine, which can be degraded to xanthine in two ways (via guanine or xanthosine) depending on the order in which a deaminase and a nucleosidase act. Studies in tea leaves and cultured Catharanthus roseus cells showed that guanosine deaminase activity was much higher than that of guanine deaminase. It indicates the degradation pathway of GMP via xanthosine is likely to be the major route in this plant. However, the guanosine deaminase enzymatic activity has not been reported from other sources. Regardless of the exact steps leading to its formation, xanthine is converted to urate by xanthine dehydrogenase [PMID 14726515], and the latter is converted to (S)-(+)-allantoin as described in urate conversion to allantoin I. The plant pathway is very similar to that found in mammals. However, mammals do not have the enzyme guanosine deaminase (EC 3.5.4.15) [PMID 14725335] (see purine nucleotides degradation II (aerobic)).
